Regulon: Bostr.23794s0867 targets
Species: Boechera stricta
Database: PlantRegMap
Method: promoter scan with the factor's binding motif, no further support

Genes with the motif in their promoter (1058):
Bostr.0124s0020, Bostr.0124s0098, Bostr.0124s0116, Bostr.0124s0130, Bostr.0124s0136, Bostr.0124s0159, Bostr.0124s0160, Bostr.0556s0010, Bostr.0556s0019, Bostr.0556s0020, Bostr.0556s0031, Bostr.0556s0053, Bostr.0556s0088, Bostr.0556s0170, Bostr.0556s0192, Bostr.0556s0255, Bostr.0556s0294, Bostr.0556s0383, Bostr.0556s0387, Bostr.0556s0403, Bostr.0556s0432, Bostr.0556s0448, Bostr.0556s0466, Bostr.0556s0469, Bostr.0556s0484,
Bostr.0556s0561, Bostr.0556s0575, Bostr.0556s0586, Bostr.0556s0593, Bostr.0556s0605, Bostr.0556s0660, Bostr.0556s0698, Bostr.0556s0711, Bostr.0556s0753, Bostr.0556s0754, Bostr.0556s0791, Bostr.0556s0792, Bostr.0568s0003, Bostr.0568s0049, Bostr.0568s0084, Bostr.0568s0087, Bostr.0568s0175, Bostr.0568s0176, Bostr.0568s0183, Bostr.0568s0209, Bostr.0568s0236, Bostr.0568s0321, Bostr.0568s0370, Bostr.0568s0394, Bostr.0568s0421,
Bostr.0568s0460, Bostr.0568s0467, Bostr.0568s0474, Bostr.0568s0509, Bostr.0597s0003, Bostr.0597s0012, Bostr.0597s0013, Bostr.0597s0040, Bostr.0597s0042, Bostr.0597s0064, Bostr.0597s0066, Bostr.0597s0109, Bostr.0597s0121, Bostr.0597s0129, Bostr.0597s0151, Bostr.0597s0208, Bostr.0597s0209, Bostr.0597s0210, Bostr.0697s0016, Bostr.0697s0024, Bostr.0697s0082, Bostr.0697s0088, Bostr.0697s0099, Bostr.0697s0121, Bostr.0697s0129,
Bostr.0697s0130, Bostr.0697s0148, Bostr.10040s0007, Bostr.10040s0065, Bostr.10040s0078, Bostr.10040s0084, Bostr.10040s0094, Bostr.10040s0098, Bostr.10040s0110, Bostr.10040s0117, Bostr.10040s0137, Bostr.10040s0149, Bostr.10040s0150, Bostr.10040s0206, Bostr.10040s0212, Bostr.10040s0213, Bostr.10040s0239, Bostr.10040s0273, Bostr.10058s0010, Bostr.10058s0016, Bostr.10058s0019, Bostr.10058s0020, Bostr.10058s0021, Bostr.10058s0040, Bostr.10064s0032,
Bostr.10064s0077, Bostr.10089s0024, Bostr.10180s0001, Bostr.10180s0006, Bostr.10199s0014, Bostr.10199s0069, Bostr.10199s0118, Bostr.10199s0143, Bostr.10199s0150, Bostr.10199s0158, Bostr.10273s0061, Bostr.10273s0075, Bostr.10273s0082, Bostr.10273s0134, Bostr.10273s0143, Bostr.10273s0163, Bostr.10273s0271, Bostr.10273s0295, Bostr.10273s0315, Bostr.10273s0359, Bostr.10273s0397, Bostr.10273s0416, Bostr.10273s0429, Bostr.10273s0478, Bostr.1040s0013,
Bostr.1040s0019, Bostr.1040s0034, Bostr.1040s0056, Bostr.1040s0063, Bostr.1040s0070, Bostr.1040s0071, Bostr.1040s0081, Bostr.1040s0082, Bostr.10689s0023, Bostr.10689s0058, Bostr.10689s0061, Bostr.10689s0078, Bostr.10689s0102, Bostr.10689s0110, Bostr.10689s0111, Bostr.10689s0124, Bostr.10689s0134, Bostr.10689s0136, Bostr.10689s0140, Bostr.11568s0024, Bostr.11654s0001, Bostr.11793s0002, Bostr.11793s0056, Bostr.11793s0079, Bostr.11793s0081,
Bostr.11793s0090, Bostr.11793s0096, Bostr.11793s0117, Bostr.12302s0004, Bostr.12302s0006, Bostr.12302s0009, Bostr.12302s0020, Bostr.12302s0068, Bostr.12302s0069, Bostr.12302s0076, Bostr.12302s0082, Bostr.12302s0087, Bostr.12302s0091, Bostr.12302s0097, Bostr.12302s0106, Bostr.12302s0120, Bostr.12302s0123, Bostr.12302s0124, Bostr.12302s0132, Bostr.12302s0145, Bostr.12550s0001, Bostr.12550s0002, Bostr.12659s0083, Bostr.12659s0142, Bostr.12659s0205,
Bostr.12659s0242, Bostr.12659s0243, Bostr.12659s0295, Bostr.12659s0305, Bostr.12659s0316, Bostr.12659s0344, Bostr.12659s0345, Bostr.12659s0375, Bostr.12659s0380, Bostr.12659s0406, Bostr.12722s0014, Bostr.12722s0027, Bostr.12722s0028, Bostr.12722s0039, Bostr.13083s0003, Bostr.13083s0007, Bostr.13083s0020, Bostr.13083s0038, Bostr.13129s0065, Bostr.13129s0104, Bostr.13129s0148, Bostr.13129s0159, Bostr.13129s0168, Bostr.13129s0196, Bostr.13129s0200,
Bostr.13129s0206, Bostr.13129s0215, Bostr.13129s0231, Bostr.13129s0258, Bostr.13129s0276, Bostr.13129s0277, Bostr.13129s0335, Bostr.13129s0350, Bostr.13129s0357, Bostr.13129s0411, Bostr.13158s0006, Bostr.13158s0007, Bostr.13158s0024, Bostr.13158s0027, Bostr.13158s0038, Bostr.13158s0116, Bostr.13158s0173, Bostr.13158s0177, Bostr.13158s0183, Bostr.13158s0291, Bostr.13175s0058, Bostr.13175s0086, Bostr.13175s0088, Bostr.13404s0006, Bostr.13404s0023,
Bostr.13404s0027, Bostr.13404s0031, Bostr.13404s0035, Bostr.13404s0038, Bostr.13404s0041, Bostr.13404s0051, Bostr.13404s0052, Bostr.13404s0057, Bostr.13671s0072, Bostr.13671s0073, Bostr.13671s0083, Bostr.13671s0090, Bostr.13671s0104, Bostr.13671s0139, Bostr.13671s0211, Bostr.13671s0215, Bostr.13671s0218, Bostr.13671s0235, Bostr.13671s0237, Bostr.13671s0265, Bostr.13671s0295, Bostr.13671s0322, Bostr.13671s0350, Bostr.13671s0351, Bostr.13671s0377,
Bostr.13671s0456, Bostr.13671s0457, Bostr.13671s0473, Bostr.13944s0002, Bostr.14419s0002, Bostr.14419s0047, Bostr.14547s0021, Bostr.1460s0013, Bostr.1460s0047, Bostr.1460s0054, Bostr.1460s0084, Bostr.1460s0088, Bostr.1460s0134, Bostr.1460s0135, Bostr.1460s0149, Bostr.1460s0150, Bostr.1460s0160, Bostr.14881s0001, Bostr.15374s0002, Bostr.15654s0014, Bostr.15654s0056, Bostr.15654s0083, Bostr.15654s0090, Bostr.15697s0038, Bostr.15697s0065,
Bostr.15697s0088, Bostr.15697s0105, Bostr.15697s0126, Bostr.15697s0155, Bostr.15697s0189, Bostr.15697s0217, Bostr.15697s0227, Bostr.15697s0242, Bostr.15697s0283, Bostr.15697s0284, Bostr.15697s0330, Bostr.15697s0349, Bostr.15697s0381, Bostr.15697s0413, Bostr.15697s0472, Bostr.15774s0076, Bostr.15774s0082, Bostr.15774s0113, Bostr.15774s0116, Bostr.15774s0124, Bostr.15774s0148, Bostr.15774s0222, Bostr.15774s0243, Bostr.15774s0247, Bostr.15774s0256,
Bostr.15774s0257, Bostr.15774s0273, Bostr.15774s0274, Bostr.15774s0278, Bostr.15774s0328, Bostr.15860s0001, Bostr.15860s0007, Bostr.16335s0004, Bostr.16335s0005, Bostr.16335s0022, Bostr.16335s0071, Bostr.17016s0002, Bostr.17056s0001, Bostr.17584s0018, Bostr.17584s0020, Bostr.17775s0010, Bostr.18351s0027, Bostr.18351s0030, Bostr.18351s0049, Bostr.18351s0080, Bostr.18351s0101, Bostr.18351s0156, Bostr.18351s0161, Bostr.18351s0162, Bostr.18351s0163,
Bostr.18351s0183, Bostr.18351s0229, Bostr.18351s0271, Bostr.18351s0336, Bostr.18351s0338, Bostr.18351s0360, Bostr.18351s0361, Bostr.18351s0442, Bostr.18473s0126, Bostr.18473s0188, Bostr.18473s0290, Bostr.18473s0328, Bostr.18473s0385, Bostr.18813s0003, Bostr.18975s0001, Bostr.19046s0049, Bostr.19424s0002, Bostr.19424s0006, Bostr.19424s0008, Bostr.19424s0011, Bostr.19424s0042, Bostr.19424s0043, Bostr.19424s0093, Bostr.19424s0097, Bostr.19424s0147,
Bostr.19424s0155, Bostr.19424s0161, Bostr.19424s0177, Bostr.19424s0178, Bostr.19424s0205, Bostr.19424s0242, Bostr.19424s0263, Bostr.19424s0281, Bostr.19424s0316, Bostr.19424s0336, Bostr.19424s0382, Bostr.19424s0395, Bostr.19424s0414, Bostr.19424s0424, Bostr.19424s0456, Bostr.19424s0466, Bostr.19424s0469, Bostr.19424s0470, Bostr.19424s0525, Bostr.19424s0526, Bostr.19424s0586, Bostr.19424s0607, Bostr.19424s0611, Bostr.19424s0727, Bostr.19424s0743,
Bostr.19424s0749, Bostr.19424s0769, Bostr.19424s0786, Bostr.19424s0823, Bostr.19424s0831, Bostr.19424s0852, Bostr.19424s0909, Bostr.19424s0948, Bostr.19424s0958, Bostr.19424s0979, Bostr.19424s1050, Bostr.19424s1070, Bostr.19424s1080, Bostr.19424s1093, Bostr.19427s0008, Bostr.19427s0009, Bostr.19427s0017, Bostr.19427s0030, Bostr.19427s0045, Bostr.20055s0007, Bostr.20055s0008, Bostr.20055s0011, Bostr.20055s0012, Bostr.20055s0028, Bostr.20055s0046,
Bostr.20055s0053, Bostr.20055s0066, Bostr.20129s0080, Bostr.20129s0100, Bostr.20129s0101, Bostr.20129s0162, Bostr.20129s0280, Bostr.20129s0301, Bostr.20129s0347, Bostr.20129s0358, Bostr.20129s0460, Bostr.20129s0465, Bostr.20129s0475, Bostr.20129s0503, Bostr.20129s0517, Bostr.2021s0013, Bostr.2021s0014, Bostr.2021s0023, Bostr.2021s0044, Bostr.2021s0068, Bostr.2021s0084, Bostr.2021s0112, Bostr.20471s0001, Bostr.20505s0030, Bostr.20505s0063,
Bostr.20505s0084, Bostr.20505s0088, Bostr.20505s0095, Bostr.20505s0103, Bostr.20505s0152, Bostr.20505s0163, Bostr.20505s0177, Bostr.20903s0084, Bostr.20903s0085, Bostr.20903s0129, Bostr.20903s0139, Bostr.20903s0158, Bostr.20903s0163, Bostr.20903s0164, Bostr.20910s0005, Bostr.20910s0015, Bostr.21234s0001, Bostr.2128s0016, Bostr.2128s0032, Bostr.2128s0033, Bostr.2128s0073, Bostr.2128s0151, Bostr.2128s0152, Bostr.21554s0013, Bostr.21554s0014,
Bostr.2199s0037, Bostr.2199s0055, Bostr.22157s0003, Bostr.22157s0004, Bostr.22157s0039, Bostr.22157s0062, Bostr.22157s0134, Bostr.22252s0045, Bostr.22252s0048, Bostr.22252s0049, Bostr.22252s0058, Bostr.22252s0059, Bostr.22252s0062, Bostr.22252s0076, Bostr.22252s0122, Bostr.22252s0124, Bostr.22252s0125, Bostr.22252s0195, Bostr.22252s0222, Bostr.22252s0278, Bostr.22252s0279, Bostr.22252s0285, Bostr.22252s0303, Bostr.22252s0304, Bostr.22252s0343,
Bostr.22252s0348, Bostr.22685s0002, Bostr.22685s0009, Bostr.22948s0001, Bostr.23794s0010, Bostr.23794s0055, Bostr.23794s0064, Bostr.23794s0081, Bostr.23794s0088, Bostr.23794s0112, Bostr.23794s0123, Bostr.23794s0157, Bostr.23794s0193, Bostr.23794s0194, Bostr.23794s0200, Bostr.23794s0275, Bostr.23794s0321, Bostr.23794s0354, Bostr.23794s0365, Bostr.23794s0366, Bostr.23794s0375, Bostr.23794s0406, Bostr.23794s0420, Bostr.23794s0426, Bostr.23794s0495,
Bostr.23794s0616, Bostr.23794s0669, Bostr.23794s0670, Bostr.23794s0727, Bostr.23794s0744, Bostr.23794s0748, Bostr.23794s0749, Bostr.23794s0792, Bostr.23794s0849, Bostr.2392s0033, Bostr.2392s0034, Bostr.2392s0061, Bostr.2392s0064, Bostr.23997s0003, Bostr.24146s0003, Bostr.24399s0001, Bostr.24399s0034, Bostr.24399s0038, Bostr.24399s0046, Bostr.24513s0014, Bostr.24513s0019, Bostr.24513s0023, Bostr.24513s0039, Bostr.24513s0046, Bostr.24513s0070,
Bostr.24513s0128, Bostr.24513s0196, Bostr.25219s0016, Bostr.25219s0020, Bostr.25219s0061, Bostr.25219s0062, Bostr.25219s0099, Bostr.25219s0123, Bostr.25219s0128, Bostr.25219s0142, Bostr.25219s0207, Bostr.25219s0261, Bostr.25219s0358, Bostr.25219s0430, Bostr.25219s0548, Bostr.25219s0553, Bostr.25219s0557, Bostr.25463s0050, Bostr.25463s0053, Bostr.25463s0055, Bostr.25463s0080, Bostr.25463s0130, Bostr.25463s0131, Bostr.25463s0175, Bostr.25463s0281,
Bostr.25463s0285, Bostr.25463s0333, Bostr.25463s0369, Bostr.25463s0396, Bostr.25494s0017, Bostr.25517s0001, Bostr.25517s0003, Bostr.25542s0051, Bostr.25542s0185, Bostr.25570s0015, Bostr.2570s0039, Bostr.2570s0053, Bostr.2570s0081, Bostr.2570s0095, Bostr.2570s0096, Bostr.2570s0139, Bostr.2570s0184, Bostr.2570s0186, Bostr.2570s0273, Bostr.2570s0342, Bostr.25993s0005, Bostr.25993s0046, Bostr.25993s0084, Bostr.25993s0104, Bostr.25993s0123,
Bostr.25993s0174, Bostr.25993s0177, Bostr.25993s0192, Bostr.25993s0201, Bostr.25993s0221, Bostr.25993s0249, Bostr.25993s0251, Bostr.25993s0301, Bostr.25993s0305, Bostr.25993s0342, Bostr.25993s0345, Bostr.25993s0352, Bostr.25993s0355, Bostr.25993s0397, Bostr.25993s0417, Bostr.25993s0451, Bostr.25993s0506, Bostr.25993s0511, Bostr.25993s0574, Bostr.25993s0604, Bostr.2618s0002, Bostr.2618s0040, Bostr.2618s0054, Bostr.2626s0001, Bostr.26326s0016,
Bostr.26326s0018, Bostr.26326s0025, Bostr.26326s0063, Bostr.26326s0088, Bostr.26326s0089, Bostr.26326s0098, Bostr.26326s0102, Bostr.26326s0121, Bostr.26326s0122, Bostr.26326s0133, Bostr.26326s0154, Bostr.26326s0161, Bostr.26527s0016, Bostr.26527s0050, Bostr.26527s0075, Bostr.26527s0115, Bostr.26527s0117, Bostr.26527s0119, Bostr.26527s0183, Bostr.26527s0184, Bostr.26527s0195, Bostr.26527s0255, Bostr.26527s0261, Bostr.26527s0306, Bostr.26527s0335,
Bostr.26527s0389, Bostr.26527s0443, Bostr.26527s0461, Bostr.26527s0466, Bostr.26527s0470, Bostr.26527s0475, Bostr.26675s0002, Bostr.26675s0043, Bostr.26675s0112, Bostr.26675s0145, Bostr.26675s0146, Bostr.26675s0147, Bostr.26675s0193, Bostr.26675s0197, Bostr.26675s0274, Bostr.26675s0294, Bostr.26675s0325, Bostr.26675s0345, Bostr.26675s0365, Bostr.26675s0374, Bostr.26675s0397, Bostr.26675s0406, Bostr.26675s0418, Bostr.26675s0419, Bostr.26833s0020,
Bostr.26833s0035, Bostr.26833s0127, Bostr.26833s0159, Bostr.26833s0171, Bostr.26833s0180, Bostr.26833s0235, Bostr.26833s0241, Bostr.26833s0271, Bostr.26833s0276, Bostr.26833s0297, Bostr.26833s0298, Bostr.26833s0324, Bostr.26833s0357, Bostr.26833s0403, Bostr.26833s0444, Bostr.26833s0452, Bostr.26833s0498, Bostr.26833s0533, Bostr.26833s0586, Bostr.26833s0589, Bostr.26833s0590, Bostr.26833s0619, Bostr.26833s0632, Bostr.26833s0649, Bostr.26833s0650,
Bostr.26833s0700, Bostr.26833s0734, Bostr.26833s0818, Bostr.26833s0843, Bostr.26833s0883, Bostr.26833s0891, Bostr.26833s0910, Bostr.26833s0915, Bostr.26833s0917, Bostr.26959s0006, Bostr.26959s0087, Bostr.26959s0097, Bostr.26959s0123, Bostr.26959s0196, Bostr.26959s0221, Bostr.26959s0236, Bostr.26959s0241, Bostr.26959s0242, Bostr.26959s0257, Bostr.26959s0281, Bostr.26959s0282, Bostr.26959s0304, Bostr.26959s0312, Bostr.26959s0318, Bostr.26959s0342,
Bostr.26959s0344, Bostr.26959s0373, Bostr.27895s0014, Bostr.27895s0038, Bostr.27895s0043, Bostr.27895s0053, Bostr.27895s0075, Bostr.27895s0110, Bostr.27895s0137, Bostr.27895s0155, Bostr.27895s0171, Bostr.27991s0005, Bostr.27991s0009, Bostr.27991s0018, Bostr.27991s0056, Bostr.27991s0062, Bostr.27991s0063, Bostr.27991s0134, Bostr.27991s0152, Bostr.27991s0161, Bostr.27991s0163, Bostr.27991s0220, Bostr.27991s0221, Bostr.28243s0007, Bostr.28243s0018,
Bostr.28243s0037, Bostr.28243s0044, Bostr.28243s0048, Bostr.28243s0071, Bostr.28625s0010, Bostr.28625s0081, Bostr.28625s0099, Bostr.28625s0131, Bostr.28625s0162, Bostr.28625s0177, Bostr.28625s0209, Bostr.28625s0224, Bostr.28794s0027, Bostr.2902s0085, Bostr.2902s0152, Bostr.2902s0190, Bostr.2902s0223, Bostr.2902s0305, Bostr.2902s0325, Bostr.2902s0334, Bostr.2902s0368, Bostr.2902s0377, Bostr.2902s0385, Bostr.2902s0393, Bostr.29044s0012,
Bostr.29044s0017, Bostr.29044s0042, Bostr.29044s0045, Bostr.29044s0049, Bostr.29044s0051, Bostr.29044s0055, Bostr.29044s0063, Bostr.29044s0072, Bostr.29044s0082, Bostr.29044s0088, Bostr.29044s0108, Bostr.29044s0111, Bostr.29044s0118, Bostr.29223s0104, Bostr.29223s0107, Bostr.29223s0120, Bostr.29223s0150, Bostr.29223s0177, Bostr.29223s0205, Bostr.29223s0208, Bostr.29246s0015, Bostr.29246s0019, Bostr.29268s0013, Bostr.29268s0014, Bostr.29505s0020,
Bostr.29505s0021, Bostr.29505s0026, Bostr.29505s0029, Bostr.29827s0013, Bostr.29827s0026, Bostr.29827s0027, Bostr.29827s0028, Bostr.29827s0038, Bostr.29827s0051, Bostr.29827s0076, Bostr.29827s0077, Bostr.29827s0088, Bostr.29827s0096, Bostr.29827s0108, Bostr.29827s0117, Bostr.29827s0119, Bostr.29827s0120, Bostr.29827s0159, Bostr.29827s0175, Bostr.29827s0177, Bostr.29827s0185, Bostr.29827s0186, Bostr.29827s0227, Bostr.29827s0229, Bostr.29827s0239,
Bostr.29827s0285, Bostr.2983s0006, Bostr.2983s0028, Bostr.2983s0032, Bostr.2983s0034, Bostr.2983s0044, Bostr.2983s0059, Bostr.2983s0107, Bostr.2983s0121, Bostr.2983s0144, Bostr.2983s0149, Bostr.2983s0173, Bostr.2983s0176, Bostr.2983s0186, Bostr.2983s0198, Bostr.2983s0199, Bostr.2983s0201, Bostr.2983s0224, Bostr.30057s0010, Bostr.30057s0013, Bostr.30057s0060, Bostr.30057s0068, Bostr.30057s0077, Bostr.30057s0095, Bostr.30057s0101,
Bostr.30201s0001, Bostr.30201s0002, Bostr.30275s0002, Bostr.30275s0070, Bostr.30275s0072, Bostr.30275s0073, Bostr.30275s0083, Bostr.30275s0084, Bostr.30275s0143, Bostr.30275s0169, Bostr.30275s0193, Bostr.30275s0194, Bostr.30275s0196, Bostr.30275s0247, Bostr.30275s0407, Bostr.30275s0424, Bostr.30275s0492, Bostr.30287s0001, Bostr.3148s0044, Bostr.3148s0052, Bostr.3148s0079, Bostr.3148s0095, Bostr.3148s0153, Bostr.3148s0175, Bostr.3148s0200,
Bostr.3148s0216, Bostr.3148s0226, Bostr.3148s0230, Bostr.3148s0232, Bostr.3148s0243, Bostr.3148s0259, Bostr.3148s0268, Bostr.3148s0277, Bostr.3148s0278, Bostr.3148s0281, Bostr.3288s0068, Bostr.3288s0069, Bostr.3288s0108, Bostr.3288s0177, Bostr.3288s0214, Bostr.3359s0044, Bostr.3359s0053, Bostr.3359s0057, Bostr.3359s0069, Bostr.3359s0089, Bostr.3359s0106, Bostr.3359s0126, Bostr.3359s0136, Bostr.3359s0160, Bostr.3359s0168,
Bostr.3359s0182, Bostr.3640s0025, Bostr.3640s0026, Bostr.3640s0027, Bostr.3640s0164, Bostr.3751s0003, Bostr.3751s0027, Bostr.3877s0022, Bostr.3877s0025, Bostr.3877s0026, Bostr.3877s0050, Bostr.4485s0007, Bostr.4982s0002, Bostr.5022s0057, Bostr.5022s0058, Bostr.5022s0066, Bostr.5022s0072, Bostr.5022s0079, Bostr.5022s0081, Bostr.5022s0119, Bostr.5022s0135, Bostr.5022s0139, Bostr.5325s0058, Bostr.5325s0076, Bostr.5325s0089,
Bostr.5325s0097, Bostr.5359s0002, Bostr.5763s0005, Bostr.5763s0071, Bostr.5763s0084, Bostr.6251s0018, Bostr.6251s0058, Bostr.6758s0003, Bostr.6758s0016, Bostr.6758s0054, Bostr.6864s0001, Bostr.6864s0009, Bostr.6864s0018, Bostr.6864s0032, Bostr.6864s0040, Bostr.6864s0045, Bostr.6864s0059, Bostr.6864s0061, Bostr.6864s0146, Bostr.6864s0178, Bostr.6864s0194, Bostr.6864s0236, Bostr.6864s0262, Bostr.6864s0269, Bostr.6864s0282,
Bostr.7128s0016, Bostr.7128s0135, Bostr.7128s0157, Bostr.7128s0163, Bostr.7128s0175, Bostr.7128s0177, Bostr.7128s0183, Bostr.7128s0225, Bostr.7128s0232, Bostr.7128s0233, Bostr.7128s0243, Bostr.7128s0250, Bostr.7128s0286, Bostr.7128s0288, Bostr.7128s0339, Bostr.7128s0502, Bostr.7128s0533, Bostr.7128s0538, Bostr.7128s0570, Bostr.7128s0571, Bostr.7128s0573, Bostr.7128s0671, Bostr.7128s0687, Bostr.7200s0052, Bostr.7200s0067,
Bostr.7200s0069, Bostr.7200s0092, Bostr.7200s0123, Bostr.7200s0133, Bostr.7200s0158, Bostr.7200s0160, Bostr.7200s0165, Bostr.7305s0012, Bostr.7305s0025, Bostr.7305s0038, Bostr.7305s0040, Bostr.7305s0049, Bostr.7365s0001, Bostr.7365s0010, Bostr.7365s0011, Bostr.7867s0034, Bostr.7867s0040, Bostr.7867s0050, Bostr.7867s0051, Bostr.7867s0149, Bostr.7867s0214, Bostr.7867s0237, Bostr.7867s0329, Bostr.7867s0330, Bostr.7867s0416,
Bostr.7867s0450, Bostr.7867s0478, Bostr.7867s0525, Bostr.7867s0526, Bostr.7867s0535, Bostr.7867s0631, Bostr.7867s0702, Bostr.7867s0712, Bostr.7867s0764, Bostr.7867s0884, Bostr.7867s0902, Bostr.7867s0919, Bostr.7867s0927, Bostr.7867s0928, Bostr.7867s0934, Bostr.7867s0946, Bostr.7867s0947, Bostr.7867s1001, Bostr.7867s1048, Bostr.7867s1069, Bostr.7867s1082, Bostr.7867s1100, Bostr.7867s1145, Bostr.7867s1179, Bostr.7867s1186,
Bostr.7867s1190, Bostr.7867s1192, Bostr.7867s1194, Bostr.7867s1248, Bostr.7867s1271, Bostr.7867s1279, Bostr.7867s1333, Bostr.7867s1397, Bostr.7867s1501, Bostr.7867s1540, Bostr.7867s1562, Bostr.7867s1576, Bostr.7867s1581, Bostr.7867s1594, Bostr.7867s1614, Bostr.7867s1615, Bostr.7902s0001, Bostr.7903s0001, Bostr.7903s0016, Bostr.7903s0018, Bostr.7903s0030, Bostr.7903s0032, Bostr.7903s0041, Bostr.7903s0044, Bostr.7903s0055,
Bostr.7903s0060, Bostr.7903s0064, Bostr.7903s0097, Bostr.7903s0105, Bostr.7903s0161, Bostr.8111s0002, Bostr.8169s0007, Bostr.8169s0045, Bostr.8169s0046, Bostr.8169s0048, Bostr.8705s0001, Bostr.8705s0012, Bostr.8819s0006, Bostr.8819s0008, Bostr.8819s0027, Bostr.8819s0071, Bostr.8819s0101, Bostr.8819s0109, Bostr.8819s0119, Bostr.8819s0123, Bostr.8819s0134, Bostr.8819s0151, Bostr.8819s0153, Bostr.8819s0154, Bostr.8819s0159,
Bostr.9081s0002, Bostr.9600s0034, Bostr.9600s0045, Bostr.9638s0036, Bostr.9638s0050, Bostr.9638s0116, Bostr.9741s0007, Bostr.9741s0011
